Lipoate biosynthesis in Candidatus Purcelliella pentastirinorum OLIH

Genome GCF_003391335.1 (Gammaproteobacteria); 2 of 3 orthologous groups present.

- LipA, Lipoate synthase (COG0320; EC 2.8.1.8): C9I82_RS00180 (WP_115955854.1, 291 aa)
  [[Fe-S] cluster scaffold protein carrying a second [4Fe-4S](2+) cluster] + N(6)-octanoyl-L-lysyl-[protein] + 2 oxidized [2Fe-2S]-[ferredoxin] + 2 S-adenosyl-L-methionine + 4 H(+) = [[Fe-S] cluster scaffold protein] + N(6)-[(R)-dihydrolipoyl]-L-lysyl-[protein] + 4 Fe(3+) + 2 hydrogen sulfide + 2 5'-deoxyadenosine + 2 L-methionine + 2 reduced [2Fe-2S]-[ferredoxin]
- LipB, Lipoate-protein ligase B (COG0321; EC 2.3.1.181): C9I82_RS00185 (WP_115955855.1, 214 aa)
  octanoyl-[ACP] + L-lysyl-[protein] = N(6)-octanoyl-L-lysyl-[protein] + holo-[ACP] + H(+)
Not found in this genome: LplA (COG0095)
